Lipoprotein biosynthesis (diacylglyceryl transfer) in Targowskia paracuniculus

Class: Protein modification. Proteins placed by automatic annotation (unreviewed entries).

Member: phosphatidylglycerol--prolipoprotein diacylglyceryl transferase (EC 2.5.1.145). Genes: lgt (B0187_06520, A0A1T0ARQ1)
  L-cysteinyl-[prolipoprotein] + a 1,2-diacyl-sn-glycero-3-phospho-(1'-sn-glycerol) = an S-1,2-diacyl-sn-glyceryl-L-cysteinyl-[prolipoprotein] + sn-glycerol 1-phosphate + H(+) [RHEA:56712]
